Cobalamine/B12 biosynthesis in Candidatus Xiphinematobacter Idaho Grape

Genome GCF_001318295.1 (Verrucomicrobiota); 2 of 24 orthologous groups present.

- CysG, Uroporphyrinogen-III C-methyltransferase (COG0007; EC 2.1.1.107): AMD24_RS04230 (WP_062100800.1, 504 aa)
- SirB, Sirohydrochlorin ferrochelatase (COG2138; EC 4.99.1.3): AMD24_RS03865 (WP_062100739.1, 276 aa)
Not found in this genome: CobF (COG2243), CobJ (COG1010), CobM (COG2875), CobK (COG2099), CobL (COG2241), CobL (COG2242), CobH (COG2082), CobB (COG1797), CobN (COG1429), CobT2 (COG4547), BtuR (COG2109), PduO (COG2096), CobQ (COG1492), CbiB (COG1270), CobY (COG2266), CobU (COG2087), CobS (COG0368), CbiK (COG4822), CbiG (COG2073), CbiD (COG1903), CobT (COG2038), CbiZ (COG1865)
